# Protein biosynthesis > ribosome biogenesis > large ribosomal subunit (LSU) > LSU processome > pre-60S ribosomal subunit nuclear assembly > assembly factor (RID3)

Organism: Manihot esculenta
Source: MapMan bin assignment (MapMan store resource 540)

Genes assigned to this bin (2):
- LOC110607166 (protein ROOT INITIATION DEFECTIVE 3)
- LOC110611556 (protein ROOT INITIATION DEFECTIVE 3)

Identifier: 17.1.2.2.1.13
Parent bin: Protein biosynthesis > ribosome biogenesis > large ribosomal subunit (LSU) > LSU processome > pre-60S ribosomal subunit nuclear assembly
